Organism: Populus trichocarpa
Source: MapMan bin assignment (PLAZA 5.0)

UDP-dependent glycosyl transferase (3):
LOC7468988, LOC7473599, LOC7496123

Dehydrogenase (9):
- LOC18094319 (cytokinin dehydrogenase 6)
- LOC7462570 (cytokinin dehydrogenase 3)
- LOC7462767 (cytokinin dehydrogenase 6)
- LOC7468923 (cytokinin dehydrogenase 1)
- LOC7477637 (cytokinin dehydrogenase 5)
- LOC7479715 (cytokinin dehydrogenase 5)
- LOC7492296 (cytokinin dehydrogenase 7)
- LOC7496121 (cytokinin dehydrogenase 1)
- LOC7497623 (cytokinin dehydrogenase 3)

MapMan bin: Phytohormone action > cytokinin > conjugation and degradation
Identifier: 11.4.3
Parent bin: Phytohormone action > cytokinin
Child terms with annotated genes: Phytohormone action > cytokinin > conjugation and degradation > UDP-dependent glycosyl transferase (3); Phytohormone action > cytokinin > conjugation and degradation > cytokinin dehydrogenase (9)
